AMP biosynthesis via de novo pathway in Bacillus gaemokensis

Class: Purine metabolism. Proteins placed by automatic annotation (unreviewed entries).

Sub-pathway: AMP from IMP
Step 1 of 2: adenylosuccinate synthase (EC 6.3.4.4). Genes: purA (BAGA_13620, A0A073KTD4)
  IMP + L-aspartate + GTP = N(6)-(1,2-dicarboxyethyl)-AMP + GDP + phosphate + 2 H(+) [RHEA:15753]
Step 2 of 2: adenylosuccinate lyase (EC 4.3.2.2). Genes: BAGA_22830 (A0A073K602)
  (2S)-2-[5-amino-1-(5-phospho-beta-D-ribosyl)imidazole-4-carboxamido]succinate = 5-amino-1-(5-phospho-beta-D-ribosyl)imidazole-4-carboxamide + fumarate [RHEA:23920]
  N(6)-(1,2-dicarboxyethyl)-AMP = fumarate + AMP [RHEA:16853]
